Organism: Methylibium petroleiphilum PM1. Proteins placed by automatic annotation (unreviewed entries).

Sub-pathway: menaquinol from 1,4-dihydroxy-2-naphthoate
Step 2 of 2: demethylmenaquinone methyltransferase (EC 2.1.1.163); 2-methoxy-6-polyprenyl-1,4-benzoquinol methylase (EC 2.1.1.201). Genes: ubiE (Mpe_A2735, A2SJF0)
  a 2-demethylmenaquinol + S-adenosyl-L-methionine = a menaquinol + S-adenosyl-L-homocysteine + H(+) [RHEA:42640]
  a 2-methoxy-6-(all-trans-polyprenyl)benzene-1,4-diol + S-adenosyl-L-methionine = a 5-methoxy-2-methyl-3-(all-trans-polyprenyl)benzene-1,4-diol + S-adenosyl-L-homocysteine + H(+) [RHEA:28286]

Pathway: menaquinone biosynthesis (quinol/quinone metabolism) in Methylibium petroleiphilum PM1.
